93222.14 (emmamglass/ProbioticsAndWomensHealth): Toluene degradation
Organism: Pandoraea sputorum
7 reactions and 11 genes.
The model file names no subsystems; reactions are grouped by the subsystem or pathway that their identifiers have in BiGG, VMH, KEGG or MetaCyc, so a group may be only a fragment of its pathway.
The model names genes by KEGG entries, such as sur:STAUR_0651. These are probably homologs, not this organism's own genes.

- 2-Chloro-5-methyl-cis-dienelactone + H2O ⇌ 2-Chloro-5-methylmaleylacetate + H+ in the cytosol. Dienelactone Hydrolase (EC 3.1.1.45), encoded by sur:STAUR_0651 or pspu:NA29_02835 or pspu:NA29_12135 or pspu:NA29_07865 or rta:Rta_03090 or mtai:Mtai_v1c03880 or llu:AKJ09_01258 or pspu:NA29_03470.
- 3-Chloro-2-methylmaleylacetate + H+ → 3-Chloro-2-methyldienelactone + H2O in the cytosol. Dienelactone Hydrolase (EC 3.1.1.45), encoded by sur:STAUR_0651 or pspu:NA29_02835 or pspu:NA29_12135 or pspu:NA29_07865 or rta:Rta_03090 or mtai:Mtai_v1c03880 or llu:AKJ09_01258 or pspu:NA29_03470.
- Benzaldehyde + H2O + NAD ⇌ NADH + 2 H+ + Benzoate in the cytosol. Benzaldehyde:NAD+ oxidoreductase (EC 1.2.1.28, 1.2.1.29), encoded by pspu:NA29_05475 or cox:E0W60_03865.
- 3-Hydroxybenzaldehyde + H2O + NAD ⇌ 3-Hydroxybenzoate + NADH + 2 H+ in the cytosol. 3-hydroxybenzaldehyde:NAD+ oxidoreductase (EC 1.2.1.28, 1.2.1.64), encoded by pspu:NA29_05475 or cox:E0W60_03865.
- p-Hydroxybenzaldehyde + H2O + NAD ⇌ NADH + 2 H+ + 4-Hydroxybenzoate in the cytosol. 4-hydroxybenzaldehyde:NAD+ oxidoreductase (EC 1.2.1.28, 1.2.1.64), encoded by pspu:NA29_05475 or cox:E0W60_03865.
- 4-Methylmuconolactone → H+ + 3-Methyl-cis,cis-muconate in the cytosol. 4-Methylmuconolactone lyase (decyclizing) (EC 5.5.1.1, 5.5.1.7), encoded by mtem:GCE86_07790.
- 3-Methyl-cis,cis-muconate + H+ ⇌ 3-Methylmuconolactone in the cytosol. muconate cycloisomerase (EC 5.5.1.1), encoded by mtem:GCE86_07790.